# phenindione pharmacodynamics pathway

Organism: Mus musculus
Source: Rat Genome Database Pathway Ontology annotations
Evidence codes: ISO sequence orthology

The pathway of phenindione-target interaction and of the biochemical or physiological responses to drug. Phenindione is used as anticoagulant that antagonizes the vitamin K dependent clotting pathway. Genetic variations can cause differences in the response of the organism to the drug.

Genes annotated directly: ISO from SMPDB (20):
Col1a1, F10, F11, F12, F13a1, F13b, F2, F3, F5, F7, F8, F9, Fga, Fgb, Fgg, Ggcx, Klkb1, Plat, Plg, Vkorc1

Identifier: PW:0002494
Parent terms: is a phenindione drug pathway
